L-tryptophan degradation via kynurenine pathway in Streptomyces apricus

Class: Amino-acid degradation. Proteins placed by automatic annotation (unreviewed entries).

Sub-pathway: L-kynurenine from L-tryptophan
Step 1 of 2: tryptophan 2,3-dioxygenase (EC 1.13.11.11). Genes: kynA (FGF04_35775, A0A5A9ZVP2), kynA (FGF04_30340, A0A5B0AII0)
  L-tryptophan + O2 = N-formyl-L-kynurenine [RHEA:24536]
